Pyrimidine biosynthesis in Leptolyngbya boryana IAM M-101

Genome GCF_002142475.1 (Cyanobacteriota); 10 of 10 orthologous groups present.

- PyrB, Asparta (COG0540; Hte carbamoyltransferase, catalytic subunit): LBWT_RS18105 (WP_017287711.1, 331 aa)
- PyrC, Dihydroorotase (COG0418; EC 3.5.2.3): LBWT_RS13275 (WP_017288678.1, 342 aa)
- AllB, Dihydroorotase (COG0044; EC 3.5.2.3): LBWT_RS03210 (WP_017290745.1, 409 aa), LBWT_RS19830 (WP_017287355.1, 487 aa)
- PyrD, Dihydroorotate dehydrogenase (COG0167; EC 1.3.5.2): LBWT_RS24425 (WP_239741287.1, 371 aa)
- PyrE, Orotate phosphoribosyltransferase (COG0461; EC 2.4.2.10): LBWT_RS18745 (WP_026148551.1, 205 aa)
- PyrF, Orotidine-5'-phosphate decarboxylase (COG0284; EC 4.1.1.23): LBWT_RS04040 (WP_017290572.1, 237 aa)
- Adk, Adenylate kinase (COG0563; EC 2.7.4.3): LBWT_RS00940 (WP_017291207.1, 183 aa), LBWT_RS01155 (WP_017291167.1, 175 aa)
- PyrH, Uridylate kinase (COG0528; EC 2.7.4.22): LBWT_RS09280 (WP_017289493.1, 242 aa)
- Ndk, Nucleoside diphosphate kinase (COG0105; EC 2.7.4.6): LBWT_RS12130 (WP_017288913.1, 149 aa)
- PyrG, CTP synthase (UTP-ammonia lyase) (COG0504; EC 6.3.4.2): LBWT_RS24135 (WP_017286346.1, 544 aa)
